One subsystem of 2653933.3 (emmamglass/ProbioticsAndWomensHealth), a genome-scale metabolic model of Citrobacter telavivensis: 4 reactions and 7 genes.
The model file names no subsystems; reactions are grouped by the subsystem or pathway that their identifiers have in BiGG, VMH, KEGG or MetaCyc, so a group may be only a fragment of its pathway.
Identifiers like cama:F384_11380 are KEGG genes, often of other species, which seem to stand in for this genome's matching genes.

1. Beta-D-Glucosyl-2-Coumarinate Glucohydrolase, EC 3.2.1.21
   beta-D-Glucosyl-2-coumarinate + H2O <-> 2-Coumarinate + beta-D-Glucose  (cytosol)
   Genes: cama:F384_11380 or mfol:DXT68_14260 or now:GBF35_11770 or noa:BKM31_32915

2. phenylacrylic acid decarboxylase, EC 4.1.1.-
   4-Coumarate + H+ -> 4-Vinylphenol + CO2  (cytosol)
   Genes: cama:F384_12360 or cfar:CI104_19910

3. rxn02415, EC 4.1.1.-
   Caffeate + H+ -> 3,4-Dihydroxystyrene + CO2  (cytosol)
   Genes: cama:F384_12360 or cfar:CI104_19910

4. S-Adenosyl-L-Methionine:Caffeoyl-Coa 3-O-Methyltransferase, EC 2.1.1.104
   5-Hydroxyferuloyl-CoA + S-Adenosyl-L-methionine <-> Sinapoyl-CoA + S-Adenosyl-homocysteine + H+  (cytosol)
   Genes: nio:NITINOP_1894

Genes: cama:F384_11380, mfol:DXT68_14260, now:GBF35_11770, noa:BKM31_32915, cama:F384_12360, cfar:CI104_19910, nio:NITINOP_1894

Subsystem: Phenylpropanoid biosynthesis